Pathway: Ribosome - Microvirga terrae
KEGG pathway mtez03010
Organism: Microvirga terrae (Prokaryotes > Bacteria > Alphaproteobacteria > Microvirga)
Genes are placed on KEGG's reference pathway by orthology. The organism may not use every step.
Only part of this genome's gene assignments is listed here.
Class: Genetic Information Processing > Translation

[Genes]
- rplA (HPT29_009170): large subunit ribosomal protein L1 [K02863]
- rplJ (HPT29_009185): large subunit ribosomal protein L10 [K02864]
- rplK (HPT29_009165): large subunit ribosomal protein L11 [K02867]
- rplN (HPT29_009280): large subunit ribosomal protein L14 [K02874]
- rplO (HPT29_009325): large subunit ribosomal protein L15 [K02876]
- rplP (HPT29_009265): large subunit ribosomal protein L16 [K02878]
- rplQ (HPT29_009355): large subunit ribosomal protein L17 [K02879]
- rplR (HPT29_009310): large subunit ribosomal protein L18 [K02881]
- rplB (HPT29_009245): large subunit ribosomal protein L2 [K02886]
- rplT (HPT29_005520): large subunit ribosomal protein L20 [K02887]
- rplU (HPT29_022585): large subunit ribosomal protein L21 [K02888]
- rplV (HPT29_009255): large subunit ribosomal protein L22 [K02890]
- rplX (HPT29_009285): large subunit ribosomal protein L24 [K02895]
- HPT29_006505: 50S ribosomal protein L25/general stress protein Ctc [K02897]
- rpmA (HPT29_022580): large subunit ribosomal protein L27 [K02899]
- rpmB (HPT29_002550): large subunit ribosomal protein L28 [K02902]
- rpmC (HPT29_009270): large subunit ribosomal protein L29 [K02904]
- rplC (HPT29_009230): large subunit ribosomal protein L3 [K02906]
- rpmD (HPT29_009320): large subunit ribosomal protein L30 [K02907]
- rpmE (HPT29_021845): large subunit ribosomal protein L31 [K02909]
- rpmF (HPT29_003190): large subunit ribosomal protein L32 [K02911]
- rpmG (HPT29_012185): large subunit ribosomal protein L33 [K02913]
- rpmH (HPT29_005790): large subunit ribosomal protein L34 [K02914]
- rpmI (HPT29_005515): large subunit ribosomal protein L35 [K02916]
- ykgO (HPT29_022025): large subunit ribosomal protein L36 [K02919]
- rplD (HPT29_009235): large subunit ribosomal protein L4 [K02926]
- rplE (HPT29_009290): large subunit ribosomal protein L5 [K02931]
- rplL (HPT29_009190): large subunit ribosomal protein L7/L12 [K02935]
- rplI (HPT29_012445): large subunit ribosomal protein L9 [K02939]
- rpsA (HPT29_024625): small subunit ribosomal protein S1 [K02945]
- rpsK (HPT29_009345): small subunit ribosomal protein S11 [K02948]
- rpsL (HPT29_009205): small subunit ribosomal protein S12 [K02950]
- rpsM (HPT29_009340): small subunit ribosomal protein S13 [K02952]
- rpsN (HPT29_009295): small subunit ribosomal protein S14 [K02954]
- rpsO (HPT29_000970): small subunit ribosomal protein S15 [K02956]
- rpsP (HPT29_001455): small subunit ribosomal protein S16 [K02959]
- rpsQ (HPT29_009275): small subunit ribosomal protein S17 [K02961]
- rpsR (HPT29_012455): small subunit ribosomal protein S18 [K02963]
- rpsS (HPT29_009250): small subunit ribosomal protein S19 [K02965]
- rpsT (HPT29_024745): small subunit ribosomal protein S20 [K02968]
- rpsU (HPT29_019520): small subunit ribosomal protein S21 [K02970]
- rpsU (HPT29_021905): small subunit ribosomal protein S21 [K02970]
- rpsC (HPT29_009260): small subunit ribosomal protein S3 [K02982]
- rpsD (HPT29_008685): small subunit ribosomal protein S4 [K02986]
- rpsE (HPT29_009315): small subunit ribosomal protein S5 [K02988]
- rpsF (HPT29_012460): small subunit ribosomal protein S6 [K02990]
- rpsG (HPT29_009210): small subunit ribosomal protein S7 [K02992]
- rpsH (HPT29_009300): small subunit ribosomal protein S8 [K02994]
- rpsI (HPT29_014295): small subunit ribosomal protein S9 [K02996]
